L-phenylalanine biosynthesis in Campylobacter mucosalis CCUG 21559

Class: Amino-acid biosynthesis. Proteins placed by automatic annotation (unreviewed entries).

Sub-pathway: phenylpyruvate from prephenate
Step 1 of 1: prephenate dehydratase (EC 4.2.1.51); chorismate mutase (EC 5.4.99.5). Genes: pheA (CMUC_0168, A0A6G5QEJ8)
  prephenate + H(+) = 3-phenylpyruvate + CO2 + H2O [RHEA:21648]
  chorismate = prephenate [RHEA:13897]
